One subsystem of 436397.5 (emmamglass/ProbioticsAndWomensHealth), a genome-scale metabolic model of Streptomyces sudanensis: 3 reactions and 6 genes.
The model file names no subsystems; reactions are grouped by the subsystem or pathway that their identifiers have in BiGG, VMH, KEGG or MetaCyc, so a group may be only a fragment of its pathway.
Gene identifiers with a prefix, such as amd:AMED_0106, appear to be sequence matches in KEGG and can belong to other species.

1. (5-Glutamyl)-peptide:amino-acid 5-glutamyltransferase, EC 2.3.2.2
   L-3-Cyanoalanine + L-Glutamate ⇌ gamma-Glutamyl-beta-cyanoalanine + H2O  (cytosol)
   Genes: amd:AMED_0106 or srn:A4G23_04879

2. (R)-Prunasin beta-D-glucohydrolase, EC 3.2.1.118
   H2O + (R)-Prunasin ⇌ Mandelonitrile + ALPHA-D-GLUCOSE  (cytosol)
   Genes: noa:BKM31_32915 or mfol:DXT68_14260 or lxy:O159_27230 or now:GBF35_11770

3. amygdalin beta-glucosidase, EC 3.2.1.117
   (R)-Prunasin + ALPHA-D-GLUCOSE ⇌ (R)-Amygdalin + H2O  (cytosol)
   Genes: noa:BKM31_32915 or mfol:DXT68_14260 or lxy:O159_27230 or now:GBF35_11770

Genes: amd:AMED_0106, srn:A4G23_04879, noa:BKM31_32915, mfol:DXT68_14260, lxy:O159_27230, now:GBF35_11770

Subsystem: Cyanoamino acid metabolism